Clusters of the STRING functional association network
Organism: Cryptococcus deuterogattii R265
Each line gives the genes, then the name.

CNBG_0453, CNBG_1618, CNBG_3287, CNBG_5018, CNBG_4857, CNBG_4912, CNBG_5963, CNBG_5017, CNBG_0239, CNBG_0494, CNBG_5524, CNBG_0266, CNBG_0756, CNBG_1951, CNBG_3266, CNBG_4816, CNBG_9509 -> Mixed, incl. De novo protein folding, and Hsp70 protein
CNBG_5018, CNBG_4912, CNBG_5963, CNBG_5017, CNBG_0239, CNBG_0494, CNBG_5524, CNBG_0756, CNBG_1951, CNBG_3266, CNBG_4816 -> Mixed, incl. Hsp70 protein, and DnaJ C terminal domain
CNBG_5018, CNBG_4912, CNBG_5017, CNBG_0239, CNBG_0756 -> Hsp70 protein, and MreB/Mbl protein
CNBG_3163, CNBG_4142, CNBG_5567, CNBG_6187, CNBG_2199 -> Heat shock factor, and Hsp90 protein
CNBG_0907, CNBG_2255, CNBG_0274, CNBG_0509, PIM1, CNBG_5049 -> Heat acclimation, and ATP-dependent peptidase activity
CNBG_1835, CNBG_4930, CNBG_3936, CNBG_3883, CNBG_5976 -> CS domain, and Flavin reductase like domain
CNBG_1023, CNBG_0287, CNBG_1463, CNBG_0567, CNBG_1405, CNBG_2150, CNBG_2748, CNBG_3083, CNBG_3398, CNBG_4583, CNBG_4380, CNBG_5700, CNBG_6172, CNBG_1214, CNBG_3044, CNBG_3868, CNBG_0481, CNBG_0496, CNBG_1821, CNBG_9508, CNBG_9045, CNBG_9679 -> Chaperonin-mediated protein folding, and Phosducin
CNBG_0287, CNBG_1463, CNBG_0567, CNBG_1405, CNBG_2150, CNBG_2748, CNBG_3083, CNBG_3398, CNBG_4583, CNBG_4380, CNBG_3044, CNBG_3868, CNBG_0496, CNBG_1821, CNBG_9508, CNBG_9679 -> Chaperonin-mediated protein folding
CNBG_0287, CNBG_1463, CNBG_2748, CNBG_3083, CNBG_3398, CNBG_3868, CNBG_0496 -> Chaperonin TCP-1, conserved site
CNBG_1313, CNBG_1490, CNBG_1615, CNBG_1853, CNBG_0972, CNBG_2238, CNBG_2415, CNBG_2317, CNBG_3974, CNBG_4192, CNBG_3247, CNBG_4863, CNBG_5090, CNBG_5265, CNBG_1139, CNBG_2239, CNBG_4043, CNBG_4048, CNBG_3728, CNBG_5109, CNBG_5614, CNBG_0431, CNBG_2546, CNBG_3246, CNBG_4055, CNBG_6111, CNBG_6166, CNBG_9351, CNBG_9123, CNBG_9278, CNBG_9521 -> Mixed, incl. RTA1 like protein, and Pyrimidine-containing compound salvage
CNBG_0567, CNBG_1405, CNBG_4583, CNBG_4380, CNBG_3044 -> Prefoldin
CNBG_1853, CNBG_0972, CNBG_2415, CNBG_2317, CNBG_3974, CNBG_4192, CNBG_3247, CNBG_5265, CNBG_3728, CNBG_5109, CNBG_5614, CNBG_2546, CNBG_3246, CNBG_6166, CNBG_9351, CNBG_9278, CNBG_9521 -> Mixed, incl. RTA1 like protein, and Beta-catenin independent WNT signaling
CNBG_0972, CNBG_2317, CNBG_4192, CNBG_5265, CNBG_3728, CNBG_5109, CNBG_5614, CNBG_3246, CNBG_6166, CNBG_9351 -> Mixed, incl. Beta-catenin independent WNT signaling, and RTA1 like protein
CNBG_0418, CNBG_0473, CNBG_0673, CNBG_0768, LSM5, CNBG_0958, CNBG_0770, CNBG_1198, LSM8, CNBG_0352, CNBG_0407, CNBG_0442, CNBG_1858, CNBG_1948, CNBG_1973, CNBG_1830, CNBG_2045, CNBG_2125, CNBG_2403, CNBG_1447, CNBG_1532, CNBG_2618, CNBG_2888, CNBG_3373, CNBG_2502, CNBG_2602, CNBG_2662, CNBG_3887, CNBG_4530, CNBG_4700, CNBG_4592, CNBG_5658, CNBG_5673, CNBG_6098, CNBG_5152, CNBG_5930, CNBG_5427, CNBG_6192, CNBG_0254, CNBG_1244, CNBG_1624, CNBG_2329, CNBG_2574, CNBG_3334, CNBG_3828, CNBG_5837, CNBG_0101, CNBG_0411, CNBG_0661, CNBG_3780, CNBG_5411, CNBG_9292, CNBG_9293, CNBG_9560 -> Small nuclear ribonucleoprotein complex, and mRNA Splicing - Major Pathway
CNBG_0418, CNBG_0473, CNBG_0673, CNBG_0768, LSM5, LSM8, CNBG_0352, CNBG_0442, CNBG_1858, CNBG_1973, CNBG_1830, CNBG_2045, CNBG_1447, CNBG_1532, CNBG_2618, CNBG_2888, CNBG_3373, CNBG_2662, CNBG_3887, CNBG_4530, CNBG_4700, CNBG_5658, CNBG_5673, CNBG_6098, CNBG_5152, CNBG_5930, CNBG_5427, CNBG_6192, CNBG_1244, CNBG_1624, CNBG_2329, CNBG_2574, CNBG_3334, CNBG_5837, CNBG_0101, CNBG_0411, CNBG_0661, CNBG_3780, CNBG_5411, CNBG_9292, CNBG_9293 -> Small nuclear ribonucleoprotein complex
CNBG_0418, CNBG_0673, CNBG_0768, CNBG_0442, CNBG_1858, CNBG_1447, CNBG_2618, CNBG_2888, CNBG_3373, CNBG_3887, CNBG_4530, CNBG_4700, CNBG_5673, CNBG_6098, CNBG_5152, CNBG_5427, CNBG_6192, CNBG_1624, CNBG_2329, CNBG_2574, CNBG_5837, CNBG_0101 -> U2 snRNP, and U1 snRNA binding
CNBG_0673, CNBG_0442, CNBG_1858, CNBG_1447, CNBG_2618, CNBG_3373, CNBG_3887, CNBG_4530, CNBG_4700, CNBG_1624, CNBG_2329, CNBG_0101 -> U2 snRNP
CNBG_1858, CNBG_1447, CNBG_2618, CNBG_3373, CNBG_4530, CNBG_4700, CNBG_2329 -> U2 snRNP
CNBG_0673, CNBG_0442, CNBG_3887, CNBG_1624, CNBG_0101 -> Mixed, incl. U2 snRNP binding, and Ubiquitin family
CNBG_0418, CNBG_0768, CNBG_2888, CNBG_5673, CNBG_6098, CNBG_5152, CNBG_5427, CNBG_6192, CNBG_2574, CNBG_5837 -> U1 snRNP
CNBG_0768, CNBG_2888, CNBG_5427, CNBG_6192, CNBG_5837 -> SLBP independent Processing of Histone Pre-mRNAs
CNBG_0972, CNBG_2317, CNBG_5265, CNBG_3728, CNBG_5109 -> Mixed, incl. Lysosome, and RasGAP C-terminus
CNBG_0473, LSM5, LSM8, CNBG_0352, CNBG_1973, CNBG_1830, CNBG_2045, CNBG_1532, CNBG_2662, CNBG_5658, CNBG_5930, CNBG_1244, CNBG_3334, CNBG_0411, CNBG_0661, CNBG_3780, CNBG_5411, CNBG_9292, CNBG_9293 -> U4/U6 x U5 tri-snRNP complex, and Cyclophilin-type peptidyl-prolyl cis-trans isomerase
CNBG_0473, LSM5, LSM8, CNBG_0352, CNBG_1973, CNBG_1830, CNBG_2045, CNBG_1532, CNBG_2662, CNBG_1244, CNBG_0411, CNBG_0661, CNBG_3780 -> U4/U6 x U5 tri-snRNP complex, and SLBP independent Processing of Histone Pre-mRNAs
CNBG_0473, CNBG_1973, CNBG_2045, CNBG_2662, CNBG_1244, CNBG_0411, CNBG_0661 -> Mixed, incl. U5 snRNA binding, and Sec63 domain
LSM5, LSM8, CNBG_1830, CNBG_1532, CNBG_3780 -> U6 snRNP, and SLBP independent Processing of Histone Pre-mRNAs
CNBG_0958, CNBG_0770, CNBG_1198, CNBG_0407, CNBG_2502, CNBG_4592, CNBG_0254 -> Mixed, incl. FF domain, and Matrin/U1-C-like, C2H2-type zinc finger
CNBG_0068, CNBG_0423, CNBG_0730, CNBG_1218, CNBG_1235, CNBG_1558, CNBG_0542, CNBG_1608, CNBG_1660, CNBG_1848, CNBG_1968, CNBG_0927, CNBG_2253, CNBG_2325, CNBG_2513, CNBG_2863, CNBG_2878, CNBG_3273, CNBG_3807, CNBG_4129, CNBG_3272, CNBG_4191, CNBG_4437, CNBG_5728, CNBG_4797, CNBG_5755, CNBG_6047, CNBG_0084, CNBG_0664, CNBG_0839, CNBG_1169, CNBG_3119, CNBG_6179, CNBG_1886, CNBG_2291, CNBG_2911, CNBG_3626, CNBG_4015, CNBG_4856, CNBG_5136, CNBG_5641, CNBG_9421 -> Spliceosomal complex
CNBG_0068, CNBG_0423, CNBG_0730, CNBG_1218, CNBG_1235, CNBG_1558, CNBG_0542, CNBG_1608, CNBG_1660, CNBG_1848, CNBG_1968, CNBG_2253, CNBG_2325, CNBG_2513, CNBG_2863, CNBG_2878, CNBG_3273, CNBG_3807, CNBG_4129, CNBG_3272, CNBG_4191, CNBG_4437, CNBG_5728, CNBG_5755, CNBG_0084, CNBG_0664, CNBG_0839, CNBG_1169, CNBG_3119, CNBG_6179, CNBG_2291, CNBG_2911, CNBG_3626, CNBG_4015, CNBG_5136, CNBG_5641, CNBG_9421 -> Spliceosomal complex
CNBG_0068, CNBG_0423, CNBG_0730, CNBG_1218, CNBG_1235, CNBG_1558, CNBG_1608, CNBG_1848, CNBG_1968, CNBG_2325, CNBG_2513, CNBG_2863, CNBG_2878, CNBG_3273, CNBG_3807, CNBG_4129, CNBG_3272, CNBG_4191, CNBG_4437, CNBG_5728, CNBG_5755, CNBG_0084, CNBG_0664, CNBG_0839, CNBG_3119, CNBG_2291, CNBG_2911, CNBG_3626, CNBG_4015, CNBG_5136, CNBG_5641 -> Prp19 complex, and mRNA Splicing - Major Pathway
CNBG_0068, CNBG_0423, CNBG_0730, CNBG_1218, CNBG_1235, CNBG_1558, CNBG_1608, CNBG_1968, CNBG_2513, CNBG_2863, CNBG_2878, CNBG_3273, CNBG_3807, CNBG_4129, CNBG_3272, CNBG_4191, CNBG_4437, CNBG_5755, CNBG_0084, CNBG_0664, CNBG_0839, CNBG_2291, CNBG_2911, CNBG_3626, CNBG_4015, CNBG_5641 -> Mixed, incl. Catalytic step 2 spliceosome, and RES complex
CNBG_0068, CNBG_0423, CNBG_0730, CNBG_1218, CNBG_1235, CNBG_1608, CNBG_2513, CNBG_3807, CNBG_4129, CNBG_3272, CNBG_4191, CNBG_4437, CNBG_5755, CNBG_0084, CNBG_0664, CNBG_0839, CNBG_2291, CNBG_3626, CNBG_4015 -> Prp19 complex, and Catalytic step 2 spliceosome
CNBG_0423, CNBG_0730, CNBG_1218, CNBG_1235, CNBG_4129, CNBG_3272, CNBG_4437, CNBG_5755, CNBG_0664, CNBG_0839, CNBG_2291, CNBG_3626, CNBG_4015 -> Mixed, incl. U2-type catalytic step 2 spliceosome, and Prp19 complex
CNBG_1218, CNBG_1235, CNBG_4437, CNBG_5755, CNBG_0839 -> Catalytic step 1 spliceosome, and Post-spliceosomal complex
CNBG_0730, CNBG_0664, CNBG_2291, CNBG_3626, CNBG_4015 -> Generation of catalytic spliceosome for second transesterification step, and CBF1-interacting co-repressor CIR, N-terminal domain
CNBG_1608, CNBG_2513, CNBG_3807, CNBG_4191, CNBG_0084 -> Cyclophilin-type peptidyl-prolyl cis-trans isomerase, cyclophilin A-like, and Domain in DAP-5, eIF4G, MA-3 and other proteins.
CNBG_1558, CNBG_2863, CNBG_2878, CNBG_3273, CNBG_2911, CNBG_5641 -> Mixed, incl. RES complex, and snoRNA splicing
CNBG_1848, CNBG_2325, CNBG_5728, CNBG_3119, CNBG_5136 -> Prp19 complex, and mRNA cis splicing, via spliceosome
CNBG_0275, CNBG_0787, CNBG_3357, CNBG_1939, CNBG_1881 -> Mixed, incl. Tudor domain, and Alternative mRNA splicing, via spliceosome
CNBG_2415, CNBG_3974, CNBG_3247, CNBG_2546, CNBG_9521 -> RTA1 like protein, and Cell-cell adhesion
